EMBL GEMs Mycetocola miduiensis CGMCC 1 11101: Citric Acid Cycle
Organism: Mycetocola miduiensis CGMCC 1 11101
14 reactions and 17 genes.
The model file names no subsystems; reactions are grouped by the subsystem or pathway that their identifiers have in BiGG, VMH, KEGG or MetaCyc, so a group may be only a fragment of its pathway.

reaction | equation | compartment | EC | gene rule | PMID
AKGDb: Oxoglutarate dehydrogenase (dihydrolipoamide S-succinyltransferase) | CoA + S Succinyldihydrolipoamide -> Succinyl-CoA + Dihydrolipoamide | cytosol | 2.3.1.61 | WP_090711193.1 or WP_090711831.1 | -
SUCOAS: Succinyl-CoA synthetase (ADP-forming) | ATP + CoA + Succinate <-> ADP + Phosphate + Succinyl-CoA | cytosol | 6.2.1.5 | WP_090712434.1 and WP_090712436.1 | -
FRD3: Fumarate reductase | 2-Demethylmenaquinol 8 + Fumarate -> 2-Demethylmenaquinone 8 + Succinate | cytosol | 1.3.99.1 | WP_090707749.1 and WP_090707751.1 and WP_090707752.1 and WP_090707754.1 | -
FUM: Fumarase | Fumarate + H2O <-> L-Malate | cytosol | 4.2.1.2 | WP_090712629.1 | -
MDH: Malate dehydrogenase | L-Malate + NAD+ <-> H+ + NADH + Oxaloacetate | cytosol | 1.1.1.37 | WP_090710640.1 | -
CS: Citrate synthase | Acetyl-CoA + H2O + Oxaloacetate -> Citrate + CoA + H+ | cytosol | 2.3.3.3 | WP_090708430.1 or WP_090712536.1 | -
ACONT: Aconitase | Citrate <-> Isocitrate | cytosol | 4.2.1.3 | WP_090711801.1 | -
ICDHyr: Isocitrate dehydrogenase (NADP) | Isocitrate + NADP+ <-> 2-Oxoglutarate + CO2 + NADPH | cytosol | 1.1.1.42 | WP_090712453.1 | -
OXGDC: 2 oxoglutarate decarboxylase | 2-Oxoglutarate + H+ -> CO2 + Succinic semialdehyde | cytosol | 4.1.1.71 | WP_090711149.1 | -
CITL: Citrate lyase | Citrate -> Acetate + Oxaloacetate | cytosol | 4.1.3.6 | WP_090710888.1 | -
MDH2: Malate dehydrogenase (ubiquinone 8 as acceptor) | L-Malate + Ubiquinone-8 -> Oxaloacetate + Ubiquinol-8 | cytosol | - | WP_090707994.1 | -
MDH3: Malate dehydrogenase (menaquinone 8 as acceptor) | L-Malate + Menaquinone 8 -> Menaquinol 8 + Oxaloacetate | cytosol | - | WP_090707994.1 | -
FRD2: Fumarate reductase | Fumarate + Menaquinol 8 -> Menaquinone 8 + Succinate | cytosol | - | WP_090707749.1 and WP_090707751.1 and WP_090707752.1 and WP_090707754.1 | -
SUCD1: Succinate dehydrogenase | FADH2 + Fumarate -> FAD + Succinate | cytosol | 1.3.5.1 | WP_090707749.1 and WP_090707751.1 and WP_090707752.1 and WP_090707754.1 | -

Genes: WP_090711801.1, WP_090711193.1, WP_090711831.1, WP_090710888.1, WP_090708430.1, WP_090712536.1, WP_090707749.1, WP_090707751.1, WP_090707752.1, WP_090707754.1, WP_090712629.1, WP_090712453.1, WP_090710640.1, WP_090707994.1, WP_090711149.1, WP_090712434.1, WP_090712436.1